# Photosynthesis > photophosphorylation > chlororespiration > NADH dehydrogenase-like (NDH) complex > assembly and maintenance > assembly factor (NDF5)

Organism: Triticum turgidum
Source: MapMan bin assignment (PLAZA 5.0)

Genes assigned to this bin (2):
- TRITD5Bv1G199140
- TRITD5Av1G203520

Identifier: 1.1.8.1.6.7
Parent bin: Photosynthesis > photophosphorylation > chlororespiration > NADH dehydrogenase-like (NDH) complex > assembly and maintenance
